UDP-alpha-D-glucuronate biosynthesis in Paenirhodobacter huangdaonensis

Class: Nucleotide-sugar biosynthesis. Proteins placed by automatic annotation (unreviewed entries).

Sub-pathway: UDP-alpha-D-glucuronate from UDP-alpha-D-glucose
Step 1 of 1: UDP-glucose 6-dehydrogenase (EC 1.1.1.22). Genes: EOW66_08150 (A0A443LTX9)
  UDP-alpha-D-glucose + 2 NAD(+) + H2O = UDP-alpha-D-glucuronate + 2 NADH + 3 H(+) [RHEA:23596]
